Mycobacteroides abscessus subsp. massiliense str. GO 06
=======================================================

Carbohydrate-active enzymes of this genome, by CAZy family (locus or protein name [GenBank protein]).
Taxonomy ID: 1198627
Lineage: cellular organisms; Bacteria; Bacillati; Actinomycetota; Actinomycetes; Mycobacteriales; Mycobacteriaceae; Mycobacteroides; Mycobacteroides abscessus; Mycobacteroides abscessus subsp. massiliense
Glycoside Hydrolases (GH) in 29 proteins; GlycosylTransferases (GT) in 44 proteins; Carbohydrate Esterases (CE) in 17 proteins; Carbohydrate-Binding Modules (CBM) in 5 proteins

GH1
  MYCMA_1752 (BglA) [AFN63887.1]
GH3
  MYCMA_2477 (YbbD) [AFN64604.1]
GH6
  MYCMA_2619 (CenA) [AFN64746.1]
GH13
  MYCMA_0857 (MalL) [AFN63010.1]
  MYCMA_0794 (GlgE) [AFN62951.1]
GH15
  MYCMA_0898 (TreH) [AFN63049.1]
  MYCMA_12645 [AIC72908.1]
GH16
  MYCMA_10195 [AIC72421.1]
  MYCMA_03125 [AIC71031.1]
GH19
  MYCMA_0945 [AFN63095.1]
GH27
  MYCMA_2389 (AgaA) [AFN64517.1]
GH38
  MYCMA_04480 [AIC71295.1]
GH57
  MYCMA_1857 [AFN63991.2]
GH63
  MYCMA_02765 [AIC70959.1]
GH76
  MYCMA_04350 [AIC71269.1]
GH183
  MYCMA_06170 [AIC71629.1]
  MYCMA_0180 [AFN62355.2]
  MYCMA_14050 [AIC73186.1]
GH184
  MYCMA_13245 [AIC73026.1]
GHnc
  MYCMA_11025 [AIC72585.1]
  MYCMA_12085 [AIC72796.1]
  MYCMA_10565 [AIC72494.1]
  MYCMA_11520 [AIC72684.1]
  MYCMA_04820 [AIC71362.1]
  MYCMA_10775 [AIC72536.1]
  MYCMA_02970 [AIC71000.1]
  MYCMA_02910 [AIC70988.1]
GT1
  MYCMA_2585 [AFN64712.1]
  MYCMA_2285 [AFN64413.1]
  MYCMA_2287 [AFN64415.1]
  MYCMA_2289 [AFN64417.1]
  MYCMA_2580 [AFN64707.1]
  MYCMA_2586 [AFN64713.1]
  MYCMA_07280 [AIC71849.1]
GT2
  MYCMA_2118 (MftF) [AFN64250.1]
  MYCMA_0123 (Glft1) [AFN62304.1]
  MYCMA_0102 (Glft2) [AFN62283.1]
  MYCMA_1175 [AFN63319.2]
  MYCMA_1981 [AFN64113.2]
  MYCMA_12790 [AIC72936.1]
GT4
  MYCMA_1858 [AFN63992.1]
  MYCMA_2187 (MgtA) [AFN64315.1]
  MYCMA_0714 (GlgA) [AFN62875.1]
  MYCMA_0536 (MshA) [AFN62702.1]
  MYCMA_1602 (PimA) [AFN63743.1]
  MYCMA_2259 (MshA) [AFN64387.1]
  MYCMA_2482 (PimB) [AFN64609.1]
  MYCMA_0535 (MshA) (fragment) [AFN62701.1]
  MYCMA_09855 [AIC72355.1]
  MYCMA_11800 [AIC72740.1]
  MYCMA_11820 [AIC72744.1]
  MYCMA_09560 [AIC72297.1]
GT20
  MYCMA_2308 (OtsA) [AFN64436.1]
GT28
  MYCMA_1053 (MurG) [AFN63199.1]
GT35
  MYCMA_0795 [AFN62952.2]
  MYCMA_0956 [AFN63105.2]
GT39
  MYCMA_0590 [AFN62753.1]
GT51
  MYCMA_0210 (PbpG) [AFN62383.1]
  MYCMA_2650 [AFN64777.2]
GT53
  MYCMA_0113 (EmbC) [AFN62294.1]
  MYCMA_0112 (EmbA) [AFN62293.1]
  MYCMA_0111 (EmbB) [AFN62292.1]
GT81
  MYCMA_11065 [AIC72593.1]
GT85
  MYCMA_0114 (AftA) [AFN62295.1]
GT87
  MYCMA_1041 (PimE) [AFN63187.1]
  MYCMA_0687 (PimE) [AFN62848.1]
  MYCMA_0150 [AFN62326.2]
  MYCMA_0060 [AFN62241.2]
GT89
  MYCMA_13675 [AIC73111.1]
GT119
  MYCMA_1052 [AFN63198.1]
  MYCMA_0024 [AFN62206.1]
CE1
  MYCMA_0105 (FbpA) [AFN62286.1]
  MYCMA_0106 (FbpA) [AFN62287.1]
  MYCMA_0104 [AFN62285.2]
  MYCMA_0865 [AFN63018.2]
CE4
  MYCMA_0666 [AFN62827.2]
  MYCMA_0231 [AFN62404.2]
  MYCMA_07605 [AIC71913.1]
CE5
  MYCMA_2445 (Cut3) [AFN64572.1]
  MYCMA_2072 [AFN64204.2]
  MYCMA_2073 [AFN64205.2]
  MYCMA_2070 [AFN64202.2]
  MYCMA_2101 [AFN64233.2]
  MYCMA_1797 [AFN63932.2]
CE9
  MYCMA_0188 (NagA) [AFN62362.1]
CE14
  MYCMA_0642 (MshB) [AFN62803.1]
  MYCMA_0694 (MshB) [AFN62855.1]
  MYCMA_2236 (MshB) [AFN64364.1]
CBM2
  MYCMA_1377 [AFN63519.1]
CBM48+GH13
  MYCMA_0793 (GlgB) [AFN62950.1]
  MYCMA_1467 (GlgX) [AFN63608.1]
CBM50
  MYCMA_09205 [AIC72226.1]
CBM50+CBM50+CBM50
  MYCMA_2627 [AFN64754.1]